Pentose phosphate pathway in Tychaedon coryphoeus

Class: Carbohydrate degradation. Proteins placed by automatic annotation (unreviewed entries).

Sub-pathway: D-glyceraldehyde 3-phosphate and beta-D-fructose 6-phosphate from D-ribose 5-phosphate and D-xylulose 5-phosphate (non-oxidative stage)
Step 2 of 3: transaldolase (EC 2.2.1.2). Genes: Taldo1 (CERCOR_R11517, A0A851RDQ9)
  D-sedoheptulose 7-phosphate + D-glyceraldehyde 3-phosphate = D-erythrose 4-phosphate + beta-D-fructose 6-phosphate [RHEA:17053]

Sub-pathway: D-ribulose 5-phosphate from D-glucose 6-phosphate (oxidative stage)
Step 3 of 3: phosphogluconate dehydrogenase (NADP(+)-dependent, decarboxylating) (EC 1.1.1.44). Genes: Pgd (CERCOR_R07647, A0A851R721)
  6-phospho-D-gluconate + NADP(+) = D-ribulose 5-phosphate + CO2 + NADPH [RHEA:10116]

Not placed at a step:
Other members. Genes: Rpia (CERCOR_R13744, A0A851QT94), H6pd (CERCOR_R07642, A0A851R730)
